Protein homeostasis > proteolysis > serine-type peptidase activities > chloroplast Clp-type protease complex > adaptor component ClpF
Triticum dicoccoides, MapMan bin assignment (PLAZA 5.0)

Identifier: 19.4.2.9.7
Parent bin: Protein homeostasis > proteolysis > serine-type peptidase activities > chloroplast Clp-type protease complex

Genes assigned to this bin (2):
- LOC119269100 (clp protease adapter protein ClpF, chloroplastic-like)
- LOC119277090 (clp protease adapter protein ClpF, chloroplastic-like)
